Murein Recycling in Haemophilus parasuis SH0165
Subsystem of EMBL GEMs Haemophilus parasuis SH0165, a genome-scale metabolic model of Haemophilus parasuis SH0165. It holds 28 reactions and 25 genes.
The model file names no subsystems; reactions are grouped by the subsystem or pathway that their identifiers have in BiGG, VMH, KEGG or MetaCyc, so a group may be only a fragment of its pathway.

1. L-alanyl-gamma-L-glutamate peptidase, EC 3.4.13.18
   L-alanine-L-glutamate + H2O → L-Alanine + L-Glutamate  (cytosol)
   Genes: WP_010787012.1

2. Murein D,D-endopeptidase (murein5px4p) (periplasm)
   H2O + Two disacharide linked murein units, pentapeptide crosslinked tetrapeptide (A2pm->D-ala) (middle of chain) → Two linked disacharide pentapeptide and tetrapeptide murein units (uncrosslinked, middle of chain)  (periplasm)
   Genes: WP_010786227.1 or WP_012621726.1

3. Murein D,D-endopeptidase (murein4px4px4p) (periplasm)
   H2O + Three disacharide linked murein units (tetrapeptide crosslinked tetrapeptide (A2pm->D-ala) & tetrapeptide corsslinked tetrapeptide (A2pm->D-ala)) (middle of chain) → Three disacharide linked murein units (tetrapeptide crosslinked tetrapeptide (A2pm->D-ala), one uncrosslinked tetrapaptide) (middle of chain)  (periplasm)
   Genes: WP_010786227.1 or WP_012621726.1

4. Murein lytic transglycosylase (murein4px4p4p) (periplasm)
   Three disacharide linked murein units (tetrapeptide crosslinked tetrapeptide (A2pm->D-ala), one uncrosslinked tetrapaptide) (middle of chain) → N-Acetyl-D-glucosamine(anhydrous)N-Acetylmuramyl-tetrapeptide + Two disacharide linked murein units, tetrapeptide corsslinked tetrapeptide (A2pm->D-ala) (middle of chain)  (periplasm)
   Genes: mltF [WP_010786208_1] or WP_010786722.1 or WP_012621695.1 or WP_012621772.1 or WP_015939718.1

5. N-Acetyl-D-glucosamine(anhydrous)N-Acetylmuramyl-tetrapeptide amidase (periplasm)
   N-Acetyl-D-glucosamine(anhydrous)N-Acetylmuramyl-tetrapeptide + H2O → L-alanine-D-glutamate-meso-2,6-diaminoheptanedioate-D-alanine + N-Acetyl-D-glucosamine(anhydrous)N-Acetylmuramic acid  (periplasm)
   Genes: WP_010786009.1

6. Tetrapeptide (LalaDgluMdapDala) transport via ABC system (periplasm)
   ATP [cytosol] + H2O [cytosol] + L-alanine-D-glutamate-meso-2,6-diaminoheptanedioate-D-alanine [periplasm] → L-alanine-D-glutamate-meso-2,6-diaminoheptanedioate-D-alanine [cytosol] + ADP [cytosol] + H+ [cytosol] + Phosphate [cytosol]
   Genes: oppB [WP_005711628_1] and J1G47_RS02290 [WP_010786225_1] and WP_015939558.1 and WP_015939559.1 and WP_015939627.1

7. UDP-N-acetylmuramate:L-alanyl-gamma-D-glutamyl-meso-diaminopimelate-D-alanine ligase
   L-alanine-D-glutamate-meso-2,6-diaminoheptanedioate-D-alanine + ATP + UDP-N-acetylmuramate → ADP + H+ + Phosphate + UDP-N-acetylmuramoyl-L-alanyl-D-gamma-glutamyl-meso-2,6-diaminopimelate-D-alanine  (cytosol)
   Genes: WP_015939665.1

8. UDP-N-acetylmuramoyl-L-alanyl-D-gamma-glutamyl-meso-2,6-diaminopimelate-D-alanine L,D-carboxypeptidase
   H2O + UDP-N-acetylmuramoyl-L-alanyl-D-gamma-glutamyl-meso-2,6-diaminopimelate-D-alanine → D-Alanine + UDP-N-acetylmuramoyl-L-alanyl-D-gamma-glutamyl-meso-2,6-diaminopimelate  (cytosol)

9. GlcNAc-anhMurNAc transport in via proton symport (periplasm)
   N-Acetyl-D-glucosamine(anhydrous)N-Acetylmuramic acid [periplasm] + H+ [periplasm] → N-Acetyl-D-glucosamine(anhydrous)N-Acetylmuramic acid [cytosol] + H+ [cytosol]
   Genes: WP_015939585.1

10. N-Acetyl-D-glucosamine(anhydrous)N-Acetylmuramyl beta -1,4-N-acetylglucosaminidase
   N-Acetyl-D-glucosamine(anhydrous)N-Acetylmuramic acid + H2O → N-Acetyl-D-glucosamine + 1,6-anhydrous-N-Acetylmuramate  (cytosol)
   Genes: WP_015939571.1

11. N-acetylglucosamine kinase, EC 2.7.1.59
   N-Acetyl-D-glucosamine + ATP → N-Acetyl-D-glucosamine 6-phosphate + ADP + H+  (cytosol)
   Genes: WP_015939691.1

12. 1,6-anhydrous-N-Acetylmuramate kinase
   1,6-anhydrous-N-Acetylmuramate + ATP + H2O → N-acetylmuramate 6-phosphate + ADP + H+  (cytosol)
   Genes: WP_012621874.1

13. GlcNAc-anhMurNAc tetrapeptide transport in via proton symport (periplasm)
   N-Acetyl-D-glucosamine(anhydrous)N-Acetylmuramyl-tetrapeptide [periplasm] + H+ [periplasm] → N-Acetyl-D-glucosamine(anhydrous)N-Acetylmuramyl-tetrapeptide [cytosol] + H+ [cytosol]
   Genes: WP_015939585.1

14. N-Acetyl-D-glucosamine(anhydrous)N-Acetylmuramyl-tetrapeptide amidase
   N-Acetyl-D-glucosamine(anhydrous)N-Acetylmuramyl-tetrapeptide + H2O → L-alanine-D-glutamate-meso-2,6-diaminoheptanedioate-D-alanine + N-Acetyl-D-glucosamine(anhydrous)N-Acetylmuramic acid  (cytosol)
   Genes: ampD [WP_010787066_1]

15. N-Acetyl-D-glucosamine(anhydrous)N-Acetylmuramyl-tetrapeptide beta -1,4-N-acetylglucosaminidase
   N-Acetyl-D-glucosamine(anhydrous)N-Acetylmuramyl-tetrapeptide + H2O → N-Acetyl-D-glucosamine + 1,6-anhydrous-N-Acetylmuramyl-tetrapeptide  (cytosol)
   Genes: WP_015939571.1

16. Anhydrous-N-Acetylmuramyl-tetrapeptide amidase
   1,6-anhydrous-N-Acetylmuramyl-tetrapeptide + H2O → L-alanine-D-glutamate-meso-2,6-diaminoheptanedioate-D-alanine + 1,6-anhydrous-N-Acetylmuramate  (cytosol)
   Genes: ampD [WP_010787066_1]

17. Murein D,D-endopeptidase (murein4px4p) (periplasm)
   H2O + Two disacharide linked murein units, tetrapeptide corsslinked tetrapeptide (A2pm->D-ala) (middle of chain) → Two linked disacharide tetrapeptide murein units (uncrosslinked, middle of chain)  (periplasm)
   Genes: WP_010786227.1 or WP_012621726.1

18. Murein lytic transglycosylase (murein4p4p) (periplasm)
   Two linked disacharide tetrapeptide murein units (uncrosslinked, middle of chain) → 2 N-Acetyl-D-glucosamine(anhydrous)N-Acetylmuramyl-tetrapeptide  (periplasm)
   Genes: mltF [WP_010786208_1] or WP_010786722.1 or WP_012621695.1 or WP_012621772.1 or WP_015939718.1

19. Murein L,D-endopeptidase (murein5px3p) (periplasm)
   H2O + Two disacharide linked murein units, pentapeptide corsslinked tripeptide (A2pm->A2pm) (middle of chain) → Two linked disacharide pentapeptide and tripeptide murein units (uncrosslinked, middle of chain)  (periplasm)
   Genes: WP_015939724.1 or WP_015939903.1 or WP_015940072.1 or WP_049753176.1

20. Murein lytic transglycosylase (murein4p3p) (periplasm)
   Two linked disacharide tetrapeptide and tripeptide murein units (uncrosslinked, middle of chain) → N-Acetyl-D-glucosamine(anhydrous)N-Acetylmuramyl-tripeptide + N-Acetyl-D-glucosamine(anhydrous)N-Acetylmuramyl-tetrapeptide  (periplasm)
   Genes: mltF [WP_010786208_1] or WP_010786722.1 or WP_012621695.1 or WP_012621772.1 or WP_015939718.1

21. N-Acetyl-D-glucosamine(anhydrous)N-Acetylmuramyl-tripeptide amidase (periplasm)
   N-Acetyl-D-glucosamine(anhydrous)N-Acetylmuramyl-tripeptide + H2O → L-alanine-D-glutamate-meso-2,6-diaminoheptanedioate + N-Acetyl-D-glucosamine(anhydrous)N-Acetylmuramic acid  (periplasm)
   Genes: WP_010786009.1

22. Tripeptide (LalaDgluMdap) transport via ABC system (periplasm)
   ATP [cytosol] + H2O [cytosol] + L-alanine-D-glutamate-meso-2,6-diaminoheptanedioate [periplasm] → L-alanine-D-glutamate-meso-2,6-diaminoheptanedioate [cytosol] + ADP [cytosol] + H+ [cytosol] + Phosphate [cytosol]
   Genes: oppB [WP_005711628_1] and J1G47_RS02290 [WP_010786225_1] and WP_012621737.1 and WP_015939559.1 and WP_015939627.1

23. UDP-N-acetylmuramate:L-alanyl-gamma-D-glutamyl-meso-diaminopimelate ligase
   L-alanine-D-glutamate-meso-2,6-diaminoheptanedioate + ATP + UDP-N-acetylmuramate → ADP + H+ + Phosphate + UDP-N-acetylmuramoyl-L-alanyl-D-gamma-glutamyl-meso-2,6-diaminopimelate  (cytosol)
   Genes: WP_015939665.1

24. GlcNAc-anhMurNAc tripeptide transport in via proton symport (periplasm)
   N-Acetyl-D-glucosamine(anhydrous)N-Acetylmuramyl-tripeptide [periplasm] + H+ [periplasm] → N-Acetyl-D-glucosamine(anhydrous)N-Acetylmuramyl-tripeptide [cytosol] + H+ [cytosol]
   Genes: WP_015939585.1

25. N-Acetyl-D-glucosamine(anhydrous)N-Acetylmuramyl-tripeptide amidase
   N-Acetyl-D-glucosamine(anhydrous)N-Acetylmuramyl-tripeptide + H2O → L-alanine-D-glutamate-meso-2,6-diaminoheptanedioate + N-Acetyl-D-glucosamine(anhydrous)N-Acetylmuramic acid  (cytosol)
   Genes: ampD [WP_010787066_1]

26. N-Acetyl-D-glucosamine(anhydrous)N-Acetylmuramyl-tripeptide beta -1,4-N-acetylglucosaminidase
   N-Acetyl-D-glucosamine(anhydrous)N-Acetylmuramyl-tripeptide + H2O → N-Acetyl-D-glucosamine + 1,6-anhydrous-N-Acetylmuramyl-tripeptide  (cytosol)
   Genes: WP_015939571.1

27. Anhydrous-N-Acetylmuramyl-tripeptide amidase
   1,6-anhydrous-N-Acetylmuramyl-tripeptide + H2O → L-alanine-D-glutamate-meso-2,6-diaminoheptanedioate + 1,6-anhydrous-N-Acetylmuramate  (cytosol)
   Genes: ampD [WP_010787066_1]

28. Murein lytic transglycosylase (murein3p3p) (periplasm)
   Two linked disacharide tripeptide murein units (uncrosslinked, middle of chain) → 2 N-Acetyl-D-glucosamine(anhydrous)N-Acetylmuramyl-tripeptide  (periplasm)
   Genes: mltF [WP_010786208_1] or WP_010786722.1 or WP_012621695.1 or WP_012621772.1 or WP_015939718.1